D-gluconate degradation in Trichinella britovi

Class: Carbohydrate acid metabolism. Proteins placed by automatic annotation (unreviewed entries).

Member: gluconokinase (EC 2.7.1.12). Genes: idnk (T03_719, A0A0V1CPB9)
  D-gluconate + ATP = 6-phospho-D-gluconate + ADP + H(+) [RHEA:19433]
